Pathway: Fatty acid degradation - Schizosaccharomyces osmophilus (fission yeast)
KEGG pathway som00071
Organism: Schizosaccharomyces osmophilus (fission yeast) (Eukaryotes > Fungi > Ascomycetes > Schizosaccharomycetes)
Projected from a reference pathway through KEGG orthologs, so not all of it need apply to this organism.
Only part of this genome's gene assignments is listed here.
Class: Metabolism > Lipid metabolism

## Reactions
* 3-Oxohexanoyl-CoA <=> Butanoyl-CoA + Acetyl-CoA. Acetyl-CoA + Butanoyl-CoA <=> CoA + 3-Oxohexanoyl-CoA (R01177, EC 2.3.1.9). Catalysed by acetyl-CoA C-acetyltransferase: erg10 (SOMG_00467).
* Acetoacetyl-CoA <=> Acetyl-CoA. 2 Acetyl-CoA <=> CoA + Acetoacetyl-CoA (R00238, EC 2.3.1.9). Catalysed by acetyl-CoA C-acetyltransferase: erg10.
* Hexadecanoic acid <=> Palmitoyl-CoA. ATP + Hexadecanoic acid + CoA <=> AMP + Palmitoyl-CoA + Diphosphate (R01280, EC 6.2.1.3). Catalysed by long-chain-fatty-acid---CoA ligase: lcf2 (SOMG_01237), lcf1 (SOMG_03130).
* Primary alcohol <=> Aldehyde. Primary alcohol + NAD+ <=> Aldehyde + NADH + H+ (R00623, EC 1.1.1.1). Catalysed by S-(hydroxymethyl)glutathione dehydrogenase / alcohol dehydrogenase: fmd1 (SOMG_03547); alcohol dehydrogenase, propanol-preferring: adh1 (SOMG_04776); alcohol dehydrogenase: adh4 (SOMG_03366).
* Aldehyde <=> Fatty acid. Aldehyde + NAD+ + H2O <=> Fatty acid + NADH + H+ (R00631, EC 1.2.1.3). Catalysed by aldehyde dehydrogenase (NAD+): atd1 (SOMG_02873), atd2 (SOMG_05074).

## Modules complete in this genome
* beta-Oxidation, acyl-CoA synthesis (M00086)
